A KEGG organism pathway
Organism: Flavobacterium ammoniigenes (Prokaryotes > Bacteria > Bacteroidota > Flavobacterium)
The steps and any description are KEGG's general ones. This genome's genes are matched to them by orthology.

Reactions
- UDP-N-acetyl-alpha-D-glucosamine => UDP-N-acetyl-3-(1-carboxyvinyl)-D-glucosamine. Phosphoenolpyruvate + UDP-N-acetyl-alpha-D-glucosamine <=> UDP-N-acetyl-3-(1-carboxyvinyl)-D-glucosamine + Orthophosphate (R00660, EC 2.5.1.7). Catalysed by UDP-N-acetylglucosamine 1-carboxyvinyltransferase: murA (GENT5_11230).
- UDP-N-acetyl-3-(1-carboxyvinyl)-D-glucosamine => UDP-N-acetylmuramate. UDP-N-acetylmuramate + NAD+ <=> UDP-N-acetyl-3-(1-carboxyvinyl)-D-glucosamine + NADH + H+ (R03191, EC 1.3.1.98). Catalysed by UDP-N-acetylmuramate dehydrogenase: murB (GENT5_10840).
- UDP-N-acetylmuramate => UDP-N-acetylmuramoyl-L-alanine. ATP + UDP-N-acetylmuramate + L-Alanine <=> ADP + Orthophosphate + UDP-N-acetylmuramoyl-L-alanine (R03193, EC 6.3.2.8). Catalysed by UDP-N-acetylmuramate--alanine ligase: murC (GENT5_01400).
- UDP-N-acetylmuramoyl-L-alanine => UDP-N-acetylmuramoyl-L-alanyl-D-glutamate. ATP + UDP-N-acetylmuramoyl-L-alanine + D-Glutamate <=> ADP + Orthophosphate + UDP-N-acetylmuramoyl-L-alanyl-D-glutamate (R02783, EC 6.3.2.9). Catalysed by UDP-N-acetylmuramoylalanine--D-glutamate ligase: murD (GENT5_01430).
- UDP-N-acetylmuramoyl-L-alanyl-gamma-D-glutamyl-L-lysine + D-Alanyl-D-alanine => UDPMurNAc(oyl-L-Ala-D-gamma-Glu-L-Lys-D-Ala-D-Ala). ATP + UDP-N-acetylmuramoyl-L-alanyl-gamma-D-glutamyl-L-lysine + D-Alanyl-D-alanine <=> ADP + Orthophosphate + UDPMurNAc(oyl-L-Ala-D-gamma-Glu-L-Lys-D-Ala-D-Ala) (R04573, EC 6.3.2.10). Catalysed by Alr-MurF fusion protein: mur_alr (GENT5_07560); UDP-N-acetylmuramoyl-tripeptide--D-alanyl-D-alanine ligase: murF (GENT5_09120).
- UDPMurNAc(oyl-L-Ala-D-gamma-Glu-L-Lys-D-Ala-D-Ala) + di-trans,poly-cis-Undecaprenyl phosphate => MurAc(oyl-L-Ala-D-gamma-Glu-L-Lys-D-Ala-D-Ala)-diphospho-undecaprenol. UDPMurNAc(oyl-L-Ala-D-gamma-Glu-L-Lys-D-Ala-D-Ala) + di-trans,poly-cis-Undecaprenyl phosphate <=> UMP + MurAc(oyl-L-Ala-D-gamma-Glu-L-Lys-D-Ala-D-Ala)-diphospho-undecaprenol (R05629, EC 2.7.8.13). Catalysed by phospho-N-acetylmuramoyl-pentapeptide-transferase: mraY (GENT5_01440).
- MurAc(oyl-L-Ala-D-gamma-Glu-L-Lys-D-Ala-D-Ala)-diphospho-undecaprenol => Undecaprenyl-diphospho-N-acetylmuramoyl-(N-acetylglucosamine)-L-alanyl-gamma-D-glutamyl-L-lysyl-D-alanyl-D-alanine. MurAc(oyl-L-Ala-D-gamma-Glu-L-Lys-D-Ala-D-Ala)-diphospho-undecaprenol + UDP-N-acetyl-alpha-D-glucosamine <=> Undecaprenyl-diphospho-N-acetylmuramoyl-(N-acetylglucosamine)-L-alanyl-gamma-D-glutamyl-L-lysyl-D-alanyl-D-alanine + UDP (R05662, EC 2.4.1.227). Catalysed by UDP-N-acetylglucosamine--N-acetylmuramyl-(pentapeptide) pyrophosphoryl-undecaprenol N-acetylglucosamine transferase: murG (GENT5_01410).
- UDP-N-acetylmuramoyl-L-alanyl-D-glutamate => UDP-N-acetylmuramoyl-L-alanyl-gamma-D-glutamyl-meso-2,6-diaminopimelate. ATP + UDP-N-acetylmuramoyl-L-alanyl-D-glutamate + meso-2,6-Diaminoheptanedioate <=> ADP + Orthophosphate + UDP-N-acetylmuramoyl-L-alanyl-gamma-D-glutamyl-meso-2,6-diaminopimelate (R02788, EC 6.3.2.13). Catalysed by UDP-N-acetylmuramoyl-L-alanyl-D-glutamate--2,6-diaminopimelate ligase: murE (GENT5_01450).
- UDP-N-acetylmuramoyl-L-alanyl-gamma-D-glutamyl-meso-2,6-diaminopimelate + D-Alanyl-D-alanine => UDP-N-acetylmuramoyl-L-alanyl-D-glutamyl-6-carboxy-L-lysyl-D-alanyl-D-alanine. ATP + UDP-N-acetylmuramoyl-L-alanyl-gamma-D-glutamyl-meso-2,6-diaminopimelate + D-Alanyl-D-alanine <=> ADP + Orthophosphate + UDP-N-acetylmuramoyl-L-alanyl-D-glutamyl-6-carboxy-L-lysyl-D-alanyl-D-alanine (R04617, EC 6.3.2.10). Catalysed by Alr-MurF fusion protein: mur_alr; UDP-N-acetylmuramoyl-tripeptide--D-alanyl-D-alanine ligase: murF.
- UDP-N-acetylmuramoyl-L-alanyl-D-glutamyl-6-carboxy-L-lysyl-D-alanyl-D-alanine + di-trans,poly-cis-Undecaprenyl phosphate => Undecaprenyl-diphospho-N-acetylmuramoyl-L-alanyl-D-glutamyl-meso-2,6-diaminopimeloyl-D-alanyl-D-alanine. UDP-N-acetylmuramoyl-L-alanyl-D-glutamyl-6-carboxy-L-lysyl-D-alanyl-D-alanine + di-trans,poly-cis-Undecaprenyl phosphate <=> UMP + Undecaprenyl-diphospho-N-acetylmuramoyl-L-alanyl-D-glutamyl-meso-2,6-diaminopimeloyl-D-alanyl-D-alanine (R05630, EC 2.7.8.13). Catalysed by phospho-N-acetylmuramoyl-pentapeptide-transferase: mraY.
- Undecaprenyl-diphospho-N-acetylmuramoyl-L-alanyl-D-glutamyl-meso-2,6-diaminopimeloyl-D-alanyl-D-alanine => Undecaprenyl-diphospho-N-acetylmuramoyl-(N-acetylglucosamine)-L-alanyl-D-glutamyl-meso-2,6-diaminopimeloyl-D-alanyl-D-alanine. Undecaprenyl-diphospho-N-acetylmuramoyl-L-alanyl-D-glutamyl-meso-2,6-diaminopimeloyl-D-alanyl-D-alanine + UDP-N-acetyl-alpha-D-glucosamine <=> Undecaprenyl-diphospho-N-acetylmuramoyl-(N-acetylglucosamine)-L-alanyl-D-glutamyl-meso-2,6-diaminopimeloyl-D-alanyl-D-alanine + UDP (R05032, EC 2.4.1.227). Catalysed by UDP-N-acetylglucosamine--N-acetylmuramyl-(pentapeptide) pyrophosphoryl-undecaprenol N-acetylglucosamine transferase: murG.
- UDP-N-acetyl-3-(1-carboxyvinyl)-D-glucosamine => UDP-N-acetylmuramate. UDP-N-acetylmuramate + NADP+ <=> UDP-N-acetyl-3-(1-carboxyvinyl)-D-glucosamine + NADPH + H+ (R03192, EC 1.3.1.98). Catalysed by UDP-N-acetylmuramate dehydrogenase: murB.
- D-Alanine <=> D-Alanyl-D-alanine. ATP + 2 D-Alanine <=> ADP + Orthophosphate + D-Alanyl-D-alanine (R01150, EC 6.3.2.4). Catalysed by D-alanine-D-alanine ligase: ddl (GENT5_18220).
- trans,trans-Farnesyl diphosphate => di-trans,poly-cis-Undecaprenyl diphosphate. trans,trans-Farnesyl diphosphate + 8 Isopentenyl diphosphate <=> di-trans,poly-cis-Undecaprenyl diphosphate + 8 Diphosphate (R06447, EC 2.5.1.31). Catalysed by undecaprenyl diphosphate synthase: uppS (GENT5_02150).
- di-trans,poly-cis-Undecaprenyl diphosphate => di-trans,poly-cis-Undecaprenyl phosphate. di-trans,poly-cis-Undecaprenyl diphosphate + H2O <=> di-trans,poly-cis-Undecaprenyl phosphate + Orthophosphate (R05627, EC 3.6.1.27). Catalysed by undecaprenyl-diphosphatase: uppP (GENT5_03420); undecaprenyl-diphosphatase: GENT5_01630.

Other genes on the map
- mtgA (GENT5_03800): monofunctional biosynthetic peptidoglycan transglycosylase [K03814; EC 2.4.99.28]
- mrcA (GENT5_04850): penicillin-binding protein 1A [K05366; EC 2.4.99.28, 3.4.16.4]
- pbpA (GENT5_08330): penicillin-binding protein 2 [K05515; EC 3.4.16.4]
- ftsI (GENT5_01460): penicillin-binding protein [K03587; EC 3.4.16.4]

The pathway described above: Peptidoglycan biosynthesis - Flavobacterium ammoniigenes
KEGG pathway fan00550
Class: Metabolism > Glycan biosynthesis and metabolism
